A KEGG organism pathway
Organism: Tritonibacter scottomollicae (Prokaryotes > Bacteria > Alphaproteobacteria > Tritonibacter)
Genes are placed on KEGG's reference pathway by orthology. The organism may not use every step.

Reactions
  Geranylgeranyl diphosphate => Prephytoene diphosphate. 2 Geranylgeranyl diphosphate <=> Diphosphate + Prephytoene diphosphate (R02065, EC 2.5.1.32). Catalysed by 15-cis-phytoene synthase: R1T40_06090.
  Prephytoene diphosphate => 15-cis-Phytoene. Prephytoene diphosphate <=> Diphosphate + 15-cis-Phytoene (R04218, EC 2.5.1.32). Catalysed by 15-cis-phytoene synthase: R1T40_06090.
  Prephytoene diphosphate => 15-cis-Phytoene. Prephytoene diphosphate <=> all-trans-Phytoene + Diphosphate (R07270, EC 2.5.1.32). Catalysed by 15-cis-phytoene synthase: R1T40_06090.

Name of this pathway: Carotenoid biosynthesis - Tritonibacter scottomollicae
KEGG pathway tsco00906
Class: Metabolism > Metabolism of terpenoids and polyketides
